One subsystem of 9785 (GEMsforTrophicLevels), a genome-scale metabolic model of Loxodonta africana: 59 reactions and 13 genes.

1. Medium-Chain Acyl Coenzyme A Dehydrogenase, EC 1.3.8.7, 1.3.8.8, 1.3.8.9, 1.3.99.-
   docosanoyl-CoA + FAD => (2E)-docosenoyl-CoA + FADH2  (mitochondria)
   Genes: ACADM or ACAD9 or ACADL or ACADVL

2. Enoyl Coenzyme A Hydratase, EC 4.2.1.17
   (2E)-docosenoyl-CoA + H2O => 3-hydroxydocosanoyl-CoA  (mitochondria)
   Genes: HADHA and EHHADH and ECHS1

3. 3-Hydroxyacyl Coenzyme A Dehydrogenase, EC 1.1.1.35, 1.1.1.211
   3-hydroxydocosanoyl-CoA + NAD+ => 3-oxodocosanoyl-CoA + H+ + NADH  (mitochondria)
   Genes: HSD17B10 and HADHA and HADH

4. Acetyl Coenzyme A C-Acyltransferase, EC 2.3.1.16, 1.1.1.211
   3-oxodocosanoyl-CoA + CoA => acetyl-CoA + eicosanoyl-CoA  (mitochondria)
   Genes: HADHA and HADHB and ACAA2

5. Medium-Chain Acyl Coenzyme A Dehydrogenase, EC 1.3.8.7, 1.3.8.8, 1.3.8.9, 1.3.99.-
   eicosanoyl-CoA + FAD => (2E)-eicosenoyl-CoA + FADH2  (mitochondria)
   Genes: ACADM or ACAD9 or ACADL or ACADVL

6. Enoyl Coenzyme A Hydratase, EC 4.2.1.17
   (2E)-eicosenoyl-CoA + H2O => 3-hydroxyeicosanoyl-CoA  (mitochondria)
   Genes: HADHA and EHHADH and ECHS1

7. 3-Hydroxyacyl Coenzyme A Dehydrogenase, EC 1.1.1.35, 1.1.1.211
   3-hydroxyeicosanoyl-CoA + NAD+ => 3-oxoeicosanoyl-CoA + H+ + NADH  (mitochondria)
   Genes: HSD17B10 and HADHA and HADH

8. Acetyl Coenzyme A C-Acyltransferase, EC 2.3.1.16, 1.1.1.211
   3-oxoeicosanoyl-CoA + CoA => acetyl-CoA + stearoyl-CoA  (mitochondria)
   Genes: HADHA and HADHB and ACAA2

9. Medium-Chain Acyl Coenzyme A Dehydrogenase, EC 1.3.8.7, 1.3.8.8, 1.3.8.9, 1.3.99.-
   FAD + stearoyl-CoA => (2E)-octadecenoyl-CoA + FADH2  (mitochondria)
   Genes: ACADM or ACAD9 or ACADL or ACADVL

10. Enoyl Coenzyme A Hydratase, EC 4.2.1.17
   (2E)-octadecenoyl-CoA + H2O => 3-hydroxyoctadecanoyl-CoA  (mitochondria)
   Genes: HADHA and EHHADH and ECHS1

11. 3-Hydroxyacyl Coenzyme A Dehydrogenase, EC 1.1.1.35, 1.1.1.211
   3-hydroxyoctadecanoyl-CoA + NAD+ => 3-oxooctadecanoyl-CoA + H+ + NADH  (mitochondria)
   Genes: HSD17B10 and HADHA and HADH

12. HMR_3118, EC 2.3.1.16, 1.1.1.211
   3-oxooctadecanoyl-CoA + CoA => acetyl-CoA + palmitoyl-CoA  (mitochondria)
   Genes: HADHA and HADHB and ACAA2

13. HMR_3121, EC 1.3.8.7, 1.3.8.8, 1.3.8.9, 1.3.99.-
   FAD + palmitoyl-CoA => (2E)-hexadecenoyl-CoA + FADH2  (mitochondria)
   Genes: ACADM or ACAD9 or ACADL or ACADVL
   Evidence: PMID 13295225, 1540149

14. HMR_3122, EC 4.2.1.17
   (2E)-hexadecenoyl-CoA + H2O => (S)-3-hydroxyhexadecanoyl-CoA  (mitochondria)
   Genes: HADHA and EHHADH and ECHS1
   Evidence: PMID 8012501, 8188243, 1550553

15. HMR_3123, EC 1.1.1.35, 1.1.1.211
   (S)-3-hydroxyhexadecanoyl-CoA + NAD+ => 3-oxopalmitoyl-CoA + H+ + NADH  (mitochondria)
   Genes: HSD17B10 and HADHA and HADH
   Evidence: PMID 10231530, 10329704, 1550553, 1651711, 7150615, 8188243, 8687463, 9553139

16. HMR_3125, EC 2.3.1.16, 1.1.1.211
   3-oxopalmitoyl-CoA + CoA => acetyl-CoA + myristoyl-CoA  (mitochondria)
   Genes: HADHA and HADHB and ACAA2
   Evidence: PMID 10706581, 1121274, 1679347, 3194209, 6378901, 8241273

17. Medium-Chain Acyl Coenzyme A Dehydrogenase, EC 1.3.8.7, 1.3.8.8, 1.3.8.9, 1.3.99.-
   FAD + myristoyl-CoA => (2E)-tetradecenoyl-CoA + FADH2  (mitochondria)
   Genes: ACADM or ACAD9 or ACADL or ACADVL
   Evidence: PMID 13295225, 1540149

18. HMR_3129, EC 4.2.1.17
   (2E)-tetradecenoyl-CoA + H2O => (S)-3-hydroxytetradecanoyl-CoA  (mitochondria)
   Genes: HADHA and EHHADH and ECHS1
   Evidence: PMID 8012501, 8188243, 1550553

19. HMR_3130, EC 1.1.1.35, 1.1.1.211
   (S)-3-hydroxytetradecanoyl-CoA + NAD+ => 3-oxotetradecanoyl-CoA + H+ + NADH  (mitochondria)
   Genes: HSD17B10 and HADHA and HADH
   Evidence: PMID 10231530, 10329704, 1550553, 1651711, 7150615, 8188243, 8687463, 9553139

20. HMR_3132, EC 2.3.1.16, 1.1.1.211
   3-oxotetradecanoyl-CoA + CoA => acetyl-CoA + lauroyl-CoA  (mitochondria)
   Genes: HADHA and HADHB and ACAA2
   Evidence: PMID 1121274, 1679347, 3194209, 6378901, 8241273, 1550553

21. HMR_3135, EC 1.3.8.7, 1.3.8.8, 1.3.8.9, 1.3.99.-
   FAD + lauroyl-CoA => (2E)-dodecenoyl-CoA + FADH2  (mitochondria)
   Genes: ACADM or ACAD9 or ACADL or ACADVL
   Evidence: PMID 13295225, 1540149

22. HMR_3136, EC 4.2.1.17
   (2E)-dodecenoyl-CoA + H2O => (S)-3-hydroxydodecanoyl-CoA  (mitochondria)
   Genes: HADHA and EHHADH and ECHS1
   Evidence: PMID 8012501, 8188243, 13295248

23. HMR_3137, EC 1.1.1.35, 1.1.1.211
   (S)-3-hydroxydodecanoyl-CoA + NAD+ => 3-oxododecanoyl-CoA + H+ + NADH  (mitochondria)
   Genes: HSD17B10 and HADHA and HADH
   Evidence: PMID 10231530, 10329704, 1550553, 1651711, 7150615, 8188243, 8687463, 9553139

24. HMR_3139, EC 2.3.1.16, 1.1.1.211
   3-oxododecanoyl-CoA + CoA => acetyl-CoA + decanoyl-CoA  (mitochondria)
   Genes: HADHA and HADHB and ACAA2
   Evidence: PMID 1121274, 1679347, 3194209, 6378901, 8241273, 1550553

25. HMR_3142, EC 1.3.8.7, 1.3.99.-
   decanoyl-CoA + FAD => (2E)-decenoyl-CoA + FADH2  (mitochondria)
   Genes: ACADM or ACAD9
   Evidence: PMID 13295225, 3597357

26. HMR_3143, EC 4.2.1.17
   (2E)-decenoyl-CoA + H2O => (S)-hydroxydecanoyl-CoA  (mitochondria)
   Genes: HADHA and EHHADH and ECHS1
   Evidence: PMID 8012501, 8188243, 13295248

27. HMR_3144, EC 1.1.1.35, 1.1.1.211
   (S)-hydroxydecanoyl-CoA + NAD+ => 3-oxodecanoyl-CoA + H+ + NADH  (mitochondria)
   Genes: HSD17B10 and HADHA and HADH
   Evidence: PMID 10231530, 10329704, 1550553, 1651711, 7150615, 8188243, 8687463, 9553139

28. HMR_3146, EC 2.3.1.16, 1.1.1.211
   3-oxodecanoyl-CoA + CoA => acetyl-CoA + octanoyl-CoA  (mitochondria)
   Genes: HADHA and HADHB and ACAA2
   Evidence: PMID 1121274, 1679347, 3194209, 6378901, 8241273, 1550553

29. Medium-Chain Acyl Coenzyme A Dehydrogenase, EC 1.3.8.7, 1.3.99.-
   FAD + octanoyl-CoA => (2E)-octenoyl-CoA + FADH2  (mitochondria)
   Genes: ACADM or ACAD9
   Evidence: PMID 13295225, 3597357

30. HMR_3150, EC 4.2.1.17
   (2E)-octenoyl-CoA + H2O => (S)-hydroxyoctanoyl-CoA  (mitochondria)
   Genes: HADHA and EHHADH and ECHS1
   Evidence: PMID 8012501, 8188243, 13295248

31. HMR_3151, EC 1.1.1.35, 1.1.1.211
   (S)-hydroxyoctanoyl-CoA + NAD+ => 3-oxooctanoyl-CoA + H+ + NADH  (mitochondria)
   Genes: HSD17B10 and HADHA and HADH
   Evidence: PMID 10231530, 10329704, 1550553, 1651711, 7150615, 8188243, 8687463, 9553139

32. HMR_3153, EC 2.3.1.16, 1.1.1.211
   3-oxooctanoyl-CoA + CoA => acetyl-CoA + hexanoyl-CoA  (mitochondria)
   Genes: HADHA and HADHB and ACAA2
   Evidence: PMID 1121274, 1679347, 3194209, 6378901, 8241273, 1550553

33. HMR_3156, EC 1.3.8.5
   FAD + hexanoyl-CoA => (2E)-hexenoyl-CoA + FADH2  (mitochondria)
   Genes: ACADSB
   Evidence: PMID 13295225, 3597357

34. HMR_3157, EC 4.2.1.17
   (2E)-hexenoyl-CoA + H2O => (S)-hydroxyhexanoyl-CoA  (mitochondria)
   Genes: HADHA and EHHADH and ECHS1
   Evidence: PMID 8012501, 8188243

35. HMR_3158, EC 1.1.1.35, 1.1.1.211
   (S)-hydroxyhexanoyl-CoA + NAD+ => 3-oxohexanoyl-CoA + H+ + NADH  (mitochondria)
   Genes: HSD17B10 and HADHA and HADH
   Evidence: PMID 10231530, 10329704, 1550553, 1651711, 7150615, 8188243, 8687463, 9553139

36. HMR_3160, EC 2.3.1.16, 1.1.1.211
   3-oxohexanoyl-CoA + CoA => acetyl-CoA + butyryl-CoA  (mitochondria)
   Genes: HADHA and HADHB and ACAA2
   Evidence: PMID 10806397, 1121274, 1679347, 1735445, 1979337, 2048733, 3194209, 6378901, 8241273, 1550553

37. Enoyl Coenzyme A Hydratase, EC 4.2.1.17, 1.1.1.35, 1.1.1.211, 1.3.8.7, 1.3.8.8, 1.3.8.9, 2.3.1.16
   (9E)-tetradecenoyl-CoA + 6 CoA + 5 FAD + 6 H2O + 6 NAD+ => 7 acetyl-CoA + 5 FADH2 + 6 H+ + 6 NADH  (mitochondria)
   Genes: ACAA1 or HSD17B10 or HADHA or ACADM or HADHB or ACAD9 or ACADL or HADH or ECHS1 or ACADVL or ACAA2

38. Enoyl Coenzyme A Hydratase, EC 4.2.1.17, 1.1.1.35, 1.1.1.211, 1.3.8.7, 1.3.8.8, 1.3.8.9, 2.3.1.16
   (13Z)-octadecenoyl-CoA + 8 CoA + 7 FAD + 8 H2O + 8 NAD+ => 9 acetyl-CoA + 7 FADH2 + 8 H+ + 8 NADH  (mitochondria)
   Genes: ACAA1 or HSD17B10 or HADHA or ACADM or HADHB or ACAD9 or ACADL or HADH or ECHS1 or ACADVL or ACAA2

39. Enoyl Coenzyme A Hydratase, EC 4.2.1.17, 1.1.1.35, 1.1.1.211, 1.3.8.7, 1.3.8.8, 1.3.8.9, 2.3.1.16
   (9E)-octadecenoyl-CoA + 8 CoA + 7 FAD + 8 H2O + 8 NAD+ => 9 acetyl-CoA + 7 FADH2 + 8 H+ + 8 NADH  (mitochondria)
   Genes: ACAA1 or HSD17B10 or HADHA or ACADM or HADHB or ACAD9 or ACADL or HADH or ECHS1 or ACADVL or ACAA2

40. Enoyl Coenzyme A Hydratase, EC 4.2.1.17, 1.1.1.35, 1.1.1.211, 1.3.8.7, 1.3.8.8, 1.3.8.9, 2.3.1.16
   (7Z)-octadecenoyl-CoA + 8 CoA + 7 FAD + 8 H2O + 8 NAD+ => 9 acetyl-CoA + 7 FADH2 + 8 H+ + 8 NADH  (mitochondria)
   Genes: ACAA1 or HSD17B10 or HADHA or ACADM or HADHB or ACAD9 or ACADL or HADH or ECHS1 or ACADVL or ACAA2

41. Enoyl Coenzyme A Hydratase, EC 4.2.1.17, 1.1.1.35, 1.1.1.211, 1.3.8.7, 1.3.8.8, 1.3.8.9, 2.3.1.16
   (6Z,9Z)-octadecadienoyl-CoA + 8 CoA + 6 FAD + 8 H2O + 8 NAD+ => 9 acetyl-CoA + 6 FADH2 + 8 H+ + 8 NADH  (mitochondria)
   Genes: ACAA1 or HSD17B10 or HADHA or ACADM or HADHB or ACAD9 or ACADL or HADH or ECHS1 or ACADVL or ACAA2

42. Enoyl Coenzyme A Hydratase, EC 4.2.1.17, 1.1.1.35, 1.1.1.211, 1.3.8.7, 1.3.8.8, 1.3.8.9, 2.3.1.16
   9-eicosenoyl-CoA + 9 CoA + 8 FAD + 9 H2O + 9 NAD+ => 10 acetyl-CoA + 8 FADH2 + 9 H+ + 9 NADH  (mitochondria)
   Genes: ACAA1 or HSD17B10 or HADHA or ACADM or HADHB or ACAD9 or ACADL or HADH or ECHS1 or ACADVL or ACAA2

43. Enoyl Coenzyme A Hydratase, EC 4.2.1.17, 1.1.1.35, 1.1.1.211, 1.3.8.7, 1.3.8.8, 1.3.8.9, 2.3.1.16
   (8Z,11Z)-eicosadienoyl-CoA + 9 CoA + 7 FAD + 9 H2O + 9 NAD+ => 10 acetyl-CoA + 7 FADH2 + 9 H+ + 9 NADH  (mitochondria)
   Genes: ACAA1 or HSD17B10 or HADHA or ACADM or HADHB or ACAD9 or ACADL or HADH or ECHS1 or ACADVL or ACAA2

44. Enoyl Coenzyme A Hydratase, EC 4.2.1.17, 1.1.1.35, 1.1.1.211, 1.3.8.7, 1.3.8.8, 1.3.8.9, 2.3.1.16
   (5Z,8Z,11Z)-eicosatrienoyl-CoA + 9 CoA + 6 FAD + 9 H2O + 9 NAD+ => 10 acetyl-CoA + 6 FADH2 + 9 H+ + 9 NADH  (mitochondria)
   Genes: ACAA1 or HSD17B10 or HADHA or ACADM or HADHB or ACAD9 or ACADL or HADH or ECHS1 or ACADVL or ACAA2

45. Enoyl Coenzyme A Hydratase, EC 4.2.1.17, 1.1.1.35, 1.1.1.211, 1.3.8.7, 1.3.8.8, 1.3.8.9, 2.3.1.16
   (11Z)-docosenoyl-CoA + 10 CoA + 9 FAD + 10 H2O + 10 NAD+ => 11 acetyl-CoA + 9 FADH2 + 10 H+ + 10 NADH  (mitochondria)
   Genes: ACAA1 or HSD17B10 or HADHA or ACADM or HADHB or ACAD9 or ACADL or HADH or ECHS1 or ACADVL or ACAA2

46. Enoyl Coenzyme A Hydratase, EC 4.2.1.17, 1.1.1.35, 1.1.1.211, 1.3.8.7, 1.3.8.8, 1.3.8.9, 2.3.1.16
   (7Z,10Z,13Z,16Z)-docosatetraenoyl-CoA + 10 CoA + 6 FAD + 10 H2O + 10 NAD+ => 11 acetyl-CoA + 6 FADH2 + 10 H+ + 10 NADH  (mitochondria)
   Genes: ACAA1 or HSD17B10 or HADHA or ACADM or HADHB or ACAD9 or ACADL or HADH or ECHS1 or ACADVL or ACAA2

47. Enoyl Coenzyme A Hydratase, EC 4.2.1.17, 1.1.1.35, 1.1.1.211, 1.3.8.7, 1.3.8.8, 1.3.8.9, 2.3.1.16
   (4Z,7Z,10Z,13Z,16Z)-docosapentaenoyl-CoA + 10 CoA + 5 FAD + 10 H2O + 10 NAD+ => 11 acetyl-CoA + 5 FADH2 + 10 H+ + 10 NADH  (mitochondria)
   Genes: ACAA1 or HSD17B10 or HADHA or ACADM or HADHB or ACAD9 or ACADL or HADH or ECHS1 or ACADVL or ACAA2

48. Enoyl Coenzyme A Hydratase, EC 4.2.1.17, 1.1.1.35, 1.1.1.211, 1.3.8.7, 1.3.8.8, 1.3.8.9, 2.3.1.16
   (11Z,14Z)-eicosadienoyl-CoA + 9 CoA + 7 FAD + 9 H2O + 9 NAD+ => 10 acetyl-CoA + 7 FADH2 + 9 H+ + 9 NADH  (mitochondria)
   Genes: ACAA1 or HSD17B10 or HADHA or ACADM or HADHB or ACAD9 or ACADL or HADH or ECHS1 or ACADVL or ACAA2

49. Enoyl Coenzyme A Hydratase, EC 4.2.1.17, 1.1.1.35, 1.1.1.211, 1.3.8.7, 1.3.8.8, 1.3.8.9, 2.3.1.16
   (13Z,16Z)-docosadienoyl-CoA + 10 CoA + 8 FAD + 10 H2O + 10 NAD+ => 11 acetyl-CoA + 8 FADH2 + 10 H+ + 10 NADH  (mitochondria)
   Genes: ACAA1 or HSD17B10 or HADHA or ACADM or HADHB or ACAD9 or ACADL or HADH or ECHS1 or ACADVL or ACAA2

50. Enoyl Coenzyme A Hydratase, EC 4.2.1.17, 1.1.1.35, 1.1.1.211, 1.3.8.7, 1.3.8.8, 1.3.8.9, 2.3.1.16
   10,13,16-docosatrienoyl-CoA + 10 CoA + 7 FAD + 10 H2O + 10 NAD+ => 11 acetyl-CoA + 7 FADH2 + 10 H+ + 10 NADH  (mitochondria)
   Genes: ACAA1 or HSD17B10 or HADHA or ACADM or HADHB or ACAD9 or ACADL or HADH or ECHS1 or ACADVL or ACAA2

51. Enoyl Coenzyme A Hydratase, EC 4.2.1.17, 1.1.1.35, 1.1.1.211, 1.3.8.7, 1.3.8.8, 1.3.8.9, 2.3.1.16
   8 CoA + 5 FAD + 8 H2O + linolenoyl-CoA + 8 NAD+ => 9 acetyl-CoA + 5 FADH2 + 8 H+ + 8 NADH  (mitochondria)
   Genes: ACAA1 or HSD17B10 or HADHA or ACADM or HADHB or ACAD9 or ACADL or HADH or ECHS1 or ACADVL or ACAA2

52. Enoyl Coenzyme A Hydratase, EC 4.2.1.17, 1.1.1.35, 1.1.1.211, 1.3.8.7, 1.3.8.8, 1.3.8.9, 2.3.1.16
   (6Z,9Z,12Z,15Z)-octadecatetraenoyl-CoA + 8 CoA + 4 FAD + 8 H2O + 8 NAD+ => 9 acetyl-CoA + 4 FADH2 + 8 H+ + 8 NADH  (mitochondria)
   Genes: ACAA1 or HSD17B10 or HADHA or ACADM or HADHB or ACAD9 or ACADL or HADH or ECHS1 or ACADVL or ACAA2

53. Enoyl Coenzyme A Hydratase, EC 4.2.1.17, 1.1.1.35, 1.1.1.211, 1.3.8.7, 1.3.8.8, 1.3.8.9, 2.3.1.16
   (8Z,11Z,14Z,17Z)-eicosatetraenoyl-CoA + 9 CoA + 5 FAD + 9 H2O + 9 NAD+ => 10 acetyl-CoA + 5 FADH2 + 9 H+ + 9 NADH  (mitochondria)
   Genes: ACAA1 or HSD17B10 or HADHA or ACADM or HADHB or ACAD9 or ACADL or HADH or ECHS1 or ACADVL or ACAA2

54. Enoyl Coenzyme A Hydratase, EC 4.2.1.17, 1.1.1.35, 1.1.1.211, 1.3.8.7, 1.3.8.8, 1.3.8.9, 2.3.1.16
   (5Z,8Z,11Z,14Z,17Z)-eicosapentaenoyl-CoA + 9 CoA + 4 FAD + 9 H2O + 9 NAD+ => 10 acetyl-CoA + 4 FADH2 + 9 H+ + 9 NADH  (mitochondria)
   Genes: ACAA1 or HSD17B10 or HADHA or ACADM or HADHB or ACAD9 or ACADL or HADH or ECHS1 or ACADVL or ACAA2

55. Enoyl Coenzyme A Hydratase, EC 4.2.1.17, 1.1.1.35, 1.1.1.211, 1.3.8.7, 1.3.8.8, 1.3.8.9, 2.3.1.16
   (7Z,10Z,13Z,16Z,19Z)-docosapentaenoyl-CoA + 10 CoA + 5 FAD + 10 H2O + 10 NAD+ => 11 acetyl-CoA + 5 FADH2 + 10 H+ + 10 NADH  (mitochondria)
   Genes: ACAA1 or HSD17B10 or HADHA or ACADM or HADHB or ACAD9 or ACADL or HADH or ECHS1 or ACADVL or ACAA2

56. HMR_3430, EC 4.2.1.17, 1.1.1.35, 1.1.1.211, 1.3.8.7, 1.3.8.8, 1.3.8.9, 2.3.1.16
   (4Z,7Z,10Z,13Z,16Z,19Z)-docosahexaenoyl-CoA + 10 CoA + 4 FAD + 10 H2O + 10 NAD+ => 11 acetyl-CoA + 4 FADH2 + 10 H+ + 10 NADH  (mitochondria)
   Genes: ACAA1 or HSD17B10 or HADHA or ACADM or HADHB or ACAD9 or ACADL or HADH or ECHS1 or ACADVL or ACAA2

57. Enoyl Coenzyme A Hydratase, EC 4.2.1.17, 1.1.1.35, 1.1.1.211, 1.3.8.7, 1.3.8.8, 1.3.8.9, 2.3.1.16
   (11Z,14Z,17Z)-eicosatrienoyl-CoA + 9 CoA + 6 FAD + 9 H2O + 9 NAD+ => 10 acetyl-CoA + 6 FADH2 + 9 H+ + 9 NADH  (mitochondria)
   Genes: ACAA1 or HSD17B10 or HADHA or ACADM or HADHB or ACAD9 or ACADL or HADH or ECHS1 or ACADVL or ACAA2

58. Enoyl Coenzyme A Hydratase, EC 4.2.1.17, 1.1.1.35, 1.1.1.211, 1.3.8.7, 1.3.8.8, 1.3.8.9, 2.3.1.16
   13,16,19-docosatrienoyl-CoA + 10 CoA + 7 FAD + 10 H2O + 10 NAD+ => 11 acetyl-CoA + 7 FADH2 + 10 H+ + 10 NADH  (mitochondria)
   Genes: ACAA1 or HSD17B10 or HADHA or ACADM or HADHB or ACAD9 or ACADL or HADH or ECHS1 or ACADVL or ACAA2

59. Enoyl Coenzyme A Hydratase, EC 4.2.1.17, 1.1.1.35, 1.1.1.211, 1.3.8.7, 1.3.8.8, 1.3.8.9, 2.3.1.16
   10,13,16,19-docosatetraenoyl-CoA + 10 CoA + 6 FAD + 10 H2O + 10 NAD+ => 11 acetyl-CoA + 6 FADH2 + 10 H+ + 10 NADH  (mitochondria)
   Genes: ACAA1 or HSD17B10 or HADHA or ACADM or HADHB or ACAD9 or ACADL or HADH or ECHS1 or ACADVL or ACAA2

Subsystem: Beta oxidation of even-chain fatty acids (mitochondrial)